Organism: Liquorilactobacillus cacaonum DSM 21116. Proteins placed by automatic annotation (unreviewed entries).

Sub-pathway: GMP from XMP (L-Gln route)
Step 1 of 1: GMP synthase (glutamine-hydrolyzing) (EC 6.3.5.2). Genes: guaA (FC80_GL001782, A0A0R2CE40)
  XMP + L-glutamine + ATP + H2O = GMP + L-glutamate + AMP + diphosphate + 2 H(+) [RHEA:11680]

Pathway: GMP biosynthesis (purine metabolism) in Liquorilactobacillus cacaonum DSM 21116.
